Glycerol degradation I

Organism: Oryza brachyantha
Source: Plant Reactome R-OBR-1119321; GO: glycerol catabolic process (GO:0019563)

Inferred computationally, by protein orthology, from the curated rice pathway; names of forms and residue numbers follow that pathway's proteins.

Parent pathway: Carbohydrate metabolism

Steps in order:

1. Glycerol kinase
Reaction: ATP + Glycerol => ADP + G3P
Location: cytosol
Catalyst: glycerol kinase, glycerol kinase activity (EC 2.7.1.30)
Where:
  G3P = sn-glycerol 3-phosphate(2-)
  glycerol kinase = any of LOC102709270, OB02G15160
Followed by: step 2

2. Glycerol-3-phosphate dehydrogenase
Reaction: G3P + ubiquinone => DHAP + ubiquinol
Location: cytosol
Catalyst: OB04G13620, glycerol-3-phosphate dehydrogenase (quinone) activity (EC 1.1.5.3)
Where:
  ubiquinone = ubiquinones
  DHAP = glycerone phosphate(2-)

Genes (3): LOC102709270, OB02G15160, OB04G13620